Organism: Pantoea alhagi. Proteins placed by automatic annotation (unreviewed entries).

Sub-pathway: pyridoxal 5'-phosphate from pyridoxal
Step 1 of 1: pyridoxal kinase (EC 2.7.1.35). Genes: pdxY (B1H58_18000, A0A1W6B9I2)
  pyridoxal + ATP = pyridoxal 5'-phosphate + ADP + H(+) [RHEA:10224]

Sub-pathway: pyridoxal 5'-phosphate from pyridoxine 5'-phosphate
Step 1 of 1: pyridoxal 5'-phosphate synthase (EC 1.4.3.5). Genes: pdxH (B1H58_18010, A0A1W6B9L7)
  pyridoxine 5'-phosphate + O2 = pyridoxal 5'-phosphate + H2O2 [RHEA:15149]
  pyridoxamine 5'-phosphate + O2 + H2O = pyridoxal 5'-phosphate + H2O2 + NH4(+) [RHEA:15817]

Pathway: pyridoxal 5'-phosphate salvage (cofactor metabolism) in Pantoea alhagi.
